Biotin biosynthesis in Gellertiella hungarica

Class: Cofactor biosynthesis. Proteins placed by automatic annotation (unreviewed entries).

Sub-pathway: 7,8-diaminononanoate from 8-amino-7-oxononanoate (SAM route)
Step 1 of 1: adenosylmethionine--8-amino-7-oxononanoate transaminase (EC 2.6.1.62). Genes: bioA (GGR23_001914, A0A7W6J657)
  (8S)-8-amino-7-oxononanoate + S-adenosyl-L-methionine = S-adenosyl-4-methylsulfanyl-2-oxobutanoate + (7R,8S)-7,8-diammoniononanoate [RHEA:16861]

Sub-pathway: biotin from 7,8-diaminononanoate
Step 1 of 2: dethiobiotin synthase (EC 6.3.3.3). Genes: bioD (GGR23_001913, A0A7W6J4M4)
  (7R,8S)-7,8-diammoniononanoate + CO2 + ATP = (4R,5S)-dethiobiotin + ADP + phosphate + 3 H(+) [RHEA:15805]
  (7R,8S)-8-amino-7-(carboxyamino)nonanoate + ATP = (4R,5S)-dethiobiotin + ADP + phosphate + H(+) [RHEA:63684]
Step 2 of 2: biotin synthase (EC 2.8.1.6). Genes: bioB (GGR23_001911, A0A7W6J4M3)
  (4R,5S)-dethiobiotin + (sulfur carrier)-SH + 2 reduced [2Fe-2S]-[ferredoxin] + 2 S-adenosyl-L-methionine = (sulfur carrier)-H + biotin + 2 5'-deoxyadenosine + 2 L-methionine + 2 oxidized [2Fe-2S]-[ferredoxin] [RHEA:22060]

Not placed at a step:
Member. Genes: bioZ (GGR23_001915, A0A7W6J6A7)
  malonyl-[ACP] + an acyl-CoA + H(+) = a 3-oxoacyl-[ACP] + CO2 + CoA [RHEA:44448]
  glutaryl-CoA + malonyl-[ACP] + H(+) = 3-oxo-6-carboxyhexanoyl-[ACP] + CO2 + CoA [RHEA:67904]
